# DNA damage response > DNA damage sensing and signalling > DNA damage checkpoint activation > 9-1-1 DNA damage sensor complex > component RAD1-LIKE

Organism: Setaria italica
Source: MapMan bin assignment (PLAZA 5.0)

Genes assigned to this bin (1):
- Seita.4G021400

Identifier: 14.1.3.2.2
Parent bin: DNA damage response > DNA damage sensing and signalling > DNA damage checkpoint activation > 9-1-1 DNA damage sensor complex
